Organism: Secundilactobacillus similis DSM 23365 = JCM 2765. Proteins placed by automatic annotation (unreviewed entries).

Sub-pathway: 2-oxobutanoate from L-threonine
Step 1 of 1: threonine ammonia-lyase (EC 4.3.1.19). Genes: ilvA (FD14_GL000191, A0A0R2FKT7)
  L-threonine = 2-oxobutanoate + NH4(+) [RHEA:22108]

Sub-pathway: L-isoleucine from 2-oxobutanoate
Step 1 of 4: acetolactate synthase (EC 2.2.1.6). Genes: FD14_GL002186 (A0A0R2FNE0)
  2 pyruvate + H(+) = (2S)-2-acetolactate + CO2 [RHEA:25249]
Step 2 of 4: ketol-acid reductoisomerase (NADP(+)) (EC 1.1.1.86); ketol-acid reductoisomerase [NAD(P)(+)] (EC 1.1.1.383). Genes: ilvC (FD14_GL002185, A0A0R2FFU0)
  (2R)-2,3-dihydroxy-3-methylbutanoate + NADP(+) = (2S)-2-acetolactate + NADPH + H(+) [RHEA:22068]
  (2R,3R)-2,3-dihydroxy-3-methylpentanoate + NADP(+) = (S)-2-ethyl-2-hydroxy-3-oxobutanoate + NADPH + H(+) [RHEA:13493]
Step 3 of 4: dihydroxy-acid dehydratase (EC 4.2.1.9). Genes: ilvD (FD14_GL000635, A0A0R2F5T5), ilvD (FD14_GL002174, A0A0R2FPS1)
  (2R)-2,3-dihydroxy-3-methylbutanoate = 3-methyl-2-oxobutanoate + H2O [RHEA:24809]
  (2R,3R)-2,3-dihydroxy-3-methylpentanoate = (S)-3-methyl-2-oxopentanoate + H2O [RHEA:27694]
Step 4 of 4: branched-chain-amino-acid transaminase (EC 2.6.1.42). Genes: FD14_GL001476 (A0A0R2EZR8)
  L-isoleucine + 2-oxoglutarate = (S)-3-methyl-2-oxopentanoate + L-glutamate [RHEA:24801]
  L-leucine + 2-oxoglutarate = 4-methyl-2-oxopentanoate + L-glutamate [RHEA:18321]
  L-valine + 2-oxoglutarate = 3-methyl-2-oxobutanoate + L-glutamate [RHEA:24813]

Pathway: L-isoleucine biosynthesis (amino-acid biosynthesis) in Secundilactobacillus similis DSM 23365 = JCM 2765.
